Arginine biosynthesis - Devosia polycyclovorans
KEGG pathway dpv00220
Organism: Devosia polycyclovorans (Prokaryotes > Bacteria > Alphaproteobacteria > Devosia)
Projected from a reference pathway through KEGG orthologs, so not all of it need apply to this organism.
Class: Metabolism > Amino acid metabolism

Ornithine biosynthesis, glutamate => ornithine (module M00028, complete in this genome):
1) L-Glutamate => N-Acetyl-L-glutamate. Acetyl-CoA + L-Glutamate <=> CoA + N-Acetyl-L-glutamate (R00259, EC 2.3.1.1). Catalysed by glutamate N-acetyltransferase / amino-acid N-acetyltransferase: argJ (ACE4RL_04175).
2) N-Acetyl-L-glutamate => N-Acetyl-L-glutamate 5-phosphate. ATP + N-Acetyl-L-glutamate <=> ADP + N-Acetyl-L-glutamate 5-phosphate (R02649, EC 2.7.2.8). Catalysed by acetylglutamate kinase: argB (ACE4RL_05885).
3) N-Acetyl-L-glutamate 5-phosphate => N-Acetyl-L-glutamate 5-semialdehyde. N-Acetyl-L-glutamate 5-semialdehyde + Orthophosphate + NADP+ <=> N-Acetyl-L-glutamate 5-phosphate + NADPH + H+ (R03443, EC 1.2.1.38). Catalysed by N-acetyl-gamma-glutamyl-phosphate reductase: argC (ACE4RL_04105).
4) N-Acetyl-L-glutamate 5-semialdehyde => N-Acetylornithine. N-Acetylornithine + 2-Oxoglutarate <=> N-Acetyl-L-glutamate 5-semialdehyde + L-Glutamate (R02283, EC 2.6.1.11). Catalysed by acetylornithine/N-succinyldiaminopimelate aminotransferase: ACE4RL_00215.
5) N-Acetylornithine <=> L-Ornithine. N-Acetylornithine + L-Glutamate <=> L-Ornithine + N-Acetyl-L-glutamate (R02282, EC 2.3.1.35). Catalysed by glutamate N-acetyltransferase / amino-acid N-acetyltransferase: argJ.

Arginine biosynthesis, ornithine => arginine (module M00844, complete in this genome):
1) Carbamoyl phosphate + L-Ornithine => L-Citrulline. Carbamoyl phosphate + L-Ornithine <=> Orthophosphate + L-Citrulline (R01398, EC 2.1.3.3). Catalysed by ornithine carbamoyltransferase: argF (ACE4RL_00210).
2) L-Citrulline + L-Aspartate => N-(L-Arginino)succinate. ATP + L-Citrulline + L-Aspartate <=> AMP + Diphosphate + N-(L-Arginino)succinate (R01954, EC 6.3.4.5). Catalysed by argininosuccinate synthase: ACE4RL_03870.
3) N-(L-Arginino)succinate => L-Arginine + Fumarate. N-(L-Arginino)succinate <=> Fumarate + L-Arginine (R01086, EC 4.3.2.1). Catalysed by argininosuccinate lyase: argH (ACE4RL_03730).

Ornithine-ammonia cycle (module M00978, partly present):
1) Ammonia => L-Glutamine. ATP + L-Glutamate + Ammonia <=> ADP + Orthophosphate + L-Glutamine (R00253, EC 6.3.1.2). Catalysed by glutamine synthetase: ACE4RL_07175, glnA (ACE4RL_12610).
2) L-Glutamine => Carbamoyl phosphate. 2 ATP + L-Glutamine + HCO3- + H2O <=> 2 ADP + Orthophosphate + L-Glutamate + Carbamoyl phosphate (R00575, EC 6.3.5.5). Catalysed by carbamoyl-phosphate synthase large subunit: carB (ACE4RL_08405); carbamoyl-phosphate synthase small subunit: carA (ACE4RL_08570).
3) Carbamoyl phosphate => L-Citrulline. Reaction R01398 (argF), as in step 1 of module M00844.
4) L-Citrulline => N-(L-Arginino)succinate. Reaction R01954 (ACE4RL_03870), as in step 2 of module M00844.
5) N-(L-Arginino)succinate => L-Arginine. Reaction R01086 (argH), as in step 3 of module M00844.
6) L-Arginine => CO2 + Ammonia. Reaction R13308. No gene is listed for this step.

Further reactions:
L-Arginine => L-Ornithine + Urea. L-Arginine + H2O <=> L-Ornithine + Urea (R00551, EC 3.5.3.1). Catalysed by arginase: rocF (ACE4RL_13610).
L-Glutamate <=> Ammonia. L-Glutamate + NAD+ + H2O <=> 2-Oxoglutarate + Ammonia + NADH + H+ (R00243, EC 1.4.1.2). Catalysed by glutamate dehydrogenase: ACE4RL_14930.
L-Glutamine => Ammonia. L-Glutamine + H2O <=> L-Glutamate + Ammonia (R00256, EC 3.5.1.2, 6.3.5.5). Catalysed by carbamoyl-phosphate synthase large subunit: carB; carbamoyl-phosphate synthase small subunit: carA; phosphoribosylformylglycinamidine synthase subunit PurQ / glutaminase: purQ (ACE4RL_10055).
Urea => Ammonia + HCO3-. Urea + 2 H2O <=> HCO3- + 2 Ammonia (R13420, EC 3.5.1.5). Catalysed by urease subunit alpha: ureC (ACE4RL_08835); urease subunit beta: ACE4RL_08845; urease subunit gamma: ACE4RL_08855.
2-Oxoglutarate => L-Glutamate. L-Aspartate + 2-Oxoglutarate <=> Oxaloacetate + L-Glutamate (R00355, EC 2.6.1.1). Catalysed by aspartate aminotransferase: ACE4RL_06435, ACE4RL_08350; aspartate aminotransferase: ACE4RL_17000.

Modules complete in this genome:
Ornithine biosynthesis, glutamate => ornithine (M00028)
Arginine biosynthesis, ornithine => arginine (M00844)
